Citrate cycle (TCA cycle) - Populus alba (white poplar)
KEGG pathway palz00020
Organism: Populus alba (white poplar) (Eukaryotes > Plants > Eudicots > Willow family)
Derived from the reference map by orthology, which does not show that the pathway is active here.
Class: Metabolism > Carbohydrate metabolism

The citrate cycle (TCA cycle, Krebs cycle) is an important aerobic pathway for the final steps of the oxidation of carbohydrates and fatty acids. The cycle starts with acetyl-CoA, the activated form of acetate, derived from glycolysis and pyruvate oxidation for carbohydrates and from beta oxidation of fatty acids. The two-carbon acetyl group in acetyl-CoA is transferred to the four-carbon compound of oxaloacetate to form the six-carbon compound of citrate. In a series of reactions two carbons in citrate are oxidized to CO2 and the reaction pathway supplies NADH for use in the oxidative phosphorylation and other metabolic processes. The pathway also supplies important precursor metabolites including 2-oxoglutarate. At the end of the cycle the remaining four-carbon part is transformed back to oxaloacetate. According to the genome sequence data, many organisms seem to lack genes for the full cycle, but contain genes for specific segments.

## Citrate cycle (TCA cycle, Krebs cycle) (module M00009, complete in this genome)
1) Acetyl-CoA + Oxaloacetate <=> Citrate. Citrate + CoA <=> Acetyl-CoA + H2O + Oxaloacetate (R00351, EC 2.3.3.1). Catalysed by citrate synthase: 118041821, 118045628, 118045907.
2) Citrate <=> Isocitrate. Citrate <=> cis-Aconitate + H2O (R01325, EC 4.2.1.3). Catalysed by aconitate hydratase: 118030570, 118042678, 118040387, 118029900. Then: Isocitrate <=> cis-Aconitate + H2O (R01900, EC 4.2.1.3). Catalysed by aconitate hydratase: 118030570, 118042678, 118040387, 118029900. Alternatively: Citrate <=> Isocitrate (R01324, EC 4.2.1.3). Catalysed by aconitate hydratase: 118030570, 118042678, 118040387, 118029900.
3) Isocitrate => 2-Oxoglutarate. Isocitrate + NADP+ <=> Oxalosuccinate + NADPH + H+ (R01899, EC 1.1.1.42). Catalysed by isocitrate dehydrogenase: 118030270, 118043115, 118055773, 118036894, 118037132. Then: Oxalosuccinate <=> 2-Oxoglutarate + CO2 (R00268, EC 1.1.1.42). Catalysed by isocitrate dehydrogenase: 118030270, 118043115, 118055773, 118036894, 118037132. Alternatively: Isocitrate + NADP+ <=> 2-Oxoglutarate + CO2 + NADPH + H+ (R00267, EC 1.1.1.42). Catalysed by isocitrate dehydrogenase: 118030270, 118043115, 118055773, 118036894, 118037132. Alternatively: Isocitrate + NAD+ <=> 2-Oxoglutarate + CO2 + NADH + H+ (R00709, EC 1.1.1.41). Catalysed by isocitrate dehydrogenase (NAD+): 118029965, 118032311, 118045567, 118045920, 118048309, 118038911.
4) 2-Oxoglutarate + Enzyme N6-(lipoyl)lysine => [Dihydrolipoyllysine-residue succinyltransferase] S-succinyldihydrolipoyllysine. 2-Oxoglutarate + Thiamin diphosphate <=> 3-Carboxy-1-hydroxypropyl-ThPP + CO2 (R00621, EC 1.2.4.2). Catalysed by 2-oxoglutarate dehydrogenase E1 component: 118052186, 118059763. Then: 3-Carboxy-1-hydroxypropyl-ThPP + Enzyme N6-(lipoyl)lysine <=> [Dihydrolipoyllysine-residue succinyltransferase] S-succinyldihydrolipoyllysine + Thiamin diphosphate (R03316, EC 1.2.4.2). Catalysed by 2-oxoglutarate dehydrogenase E1 component: 118052186, 118059763. Alternatively: 2-Oxoglutarate + Enzyme N6-(lipoyl)lysine <=> [Dihydrolipoyllysine-residue succinyltransferase] S-succinyldihydrolipoyllysine + CO2 (R01700, EC 1.2.4.2). Catalysed by 2-oxoglutarate dehydrogenase E1 component: 118052186, 118059763.
5) [Dihydrolipoyllysine-residue succinyltransferase] S-succinyldihydrolipoyllysine <=> Succinyl-CoA + Enzyme N6-(dihydrolipoyl)lysine. Succinyl-CoA + Enzyme N6-(dihydrolipoyl)lysine <=> CoA + [Dihydrolipoyllysine-residue succinyltransferase] S-succinyldihydrolipoyllysine (R02570, EC 2.3.1.61). Catalysed by 2-oxoglutarate dehydrogenase E2 component (dihydrolipoamide succinyltransferase): 118035338, 118056833, 118040099.
6) Enzyme N6-(dihydrolipoyl)lysine <=> Enzyme N6-(lipoyl)lysine. Enzyme N6-(dihydrolipoyl)lysine + NAD+ <=> Enzyme N6-(lipoyl)lysine + NADH + H+ (R07618, EC 1.8.1.4). Catalysed by dihydrolipoyl dehydrogenase: 118046482, 118062423, 118062478.
7) Succinyl-CoA <=> Succinate. GTP + Succinate + CoA <=> GDP + Orthophosphate + Succinyl-CoA (R00432, EC 6.2.1.4). Catalysed by succinyl-CoA synthetase alpha subunit: 118044366, 118057254; succinyl-CoA synthetase beta subunit: 118056216, 118039664. Alternatively: ITP + Succinate + CoA <=> IDP + Orthophosphate + Succinyl-CoA (R00727, EC 6.2.1.4). Catalysed by succinyl-CoA synthetase alpha subunit: 118044366, 118057254; succinyl-CoA synthetase beta subunit: 118056216, 118039664.
8) Succinate <=> Fumarate. Quinone + Succinate <=> Hydroquinone + Fumarate (R02164, EC 1.3.5.1). Catalysed by succinate dehydrogenase (ubiquinone) flavoprotein subunit: 118063293, 118029812; succinate dehydrogenase (ubiquinone) iron-sulfur subunit: 118058130; succinate dehydrogenase (ubiquinone) cytochrome b560 subunit: 118051830, 118057488; succinate dehydrogenase (ubiquinone) subunit 4: sdh4 (39331219).
9) Fumarate <=> (S)-Malate. (S)-Malate <=> Fumarate + H2O (R01082, EC 4.2.1.2). Catalysed by fumarate hydratase, class II: 118062912, 118046825.
10) (S)-Malate <=> Oxaloacetate. (S)-Malate + NAD+ <=> Oxaloacetate + NADH + H+ (R00342, EC 1.1.1.37). Catalysed by malate dehydrogenase: 118042194, 118042251, 118057252, 118048848; malate dehydrogenase: 118051793, 118063178, 118063548, 118042730, 118042731, 118054103, 118055136, 118035036, 118048618.

## Pyruvate oxidation, pyruvate => acetyl-CoA (module M00307, complete in this genome)
1) Pyruvate + Thiamin diphosphate => 2-(alpha-Hydroxyethyl)thiamine diphosphate. Pyruvate + Thiamin diphosphate <=> 2-(alpha-Hydroxyethyl)thiamine diphosphate + CO2 (R00014, EC 1.2.4.1). Catalysed by pyruvate dehydrogenase E1 component subunit alpha: 118063461, 118044808, 118058531; pyruvate dehydrogenase E1 component subunit beta: 118031877, 118043125, 118054457, 118050854.
2) 2-(alpha-Hydroxyethyl)thiamine diphosphate + Enzyme N6-(lipoyl)lysine <=> [Dihydrolipoyllysine-residue acetyltransferase] S-acetyldihydrolipoyllysine + Thiamin diphosphate (R03270, EC 1.2.4.1). Catalysed by pyruvate dehydrogenase E1 component subunit alpha: 118063461, 118044808, 118058531; pyruvate dehydrogenase E1 component subunit beta: 118031877, 118043125, 118054457, 118050854.
3) [Dihydrolipoyllysine-residue acetyltransferase] S-acetyldihydrolipoyllysine <=> Acetyl-CoA + Enzyme N6-(dihydrolipoyl)lysine. Acetyl-CoA + Enzyme N6-(dihydrolipoyl)lysine <=> CoA + [Dihydrolipoyllysine-residue acetyltransferase] S-acetyldihydrolipoyllysine (R02569, EC 2.3.1.12). Catalysed by pyruvate dehydrogenase E2 component (dihydrolipoyllysine-residue acetyltransferase): 118030499, 118031028, 118056515, 118035521, 118047987, 118040934.
  Alternative to steps 1-3: Pyruvate => Acetyl-CoA. Pyruvate + CoA + NAD+ <=> Acetyl-CoA + CO2 + NADH + H+ (R00209, EC 1.2.1.104). Catalysed by pyruvate dehydrogenase E1 component subunit alpha: 118063461, 118044808, 118058531; pyruvate dehydrogenase E1 component subunit beta: 118031877, 118043125, 118054457, 118050854; dihydrolipoyl dehydrogenase: 118046482, 118062423, 118062478; pyruvate dehydrogenase E2 component (dihydrolipoyllysine-residue acetyltransferase): 118030499, 118031028, 118056515, 118035521, 118047987, 118040934.
4) Enzyme N6-(dihydrolipoyl)lysine <=> Enzyme N6-(lipoyl)lysine. Reaction R07618 (118046482, 118062423, 118062478), as in step 6 of module M00009.

## Further reactions
  Acetyl-CoA + Oxaloacetate <=> Citrate. ATP + Citrate + CoA <=> ADP + Orthophosphate + Acetyl-CoA + Oxaloacetate (R00352, EC 2.3.3.8). Catalysed by ATP citrate (pro-S)-lyase: 118034958, 118037789, 118060892, 118062461.
  Oxaloacetate => Phosphoenolpyruvate. ATP + Oxaloacetate <=> ADP + Phosphoenolpyruvate + CO2 (R00341, EC 4.1.1.49). Catalysed by phosphoenolpyruvate carboxykinase (ATP): 118063162, 118031532.

## Compounds on the reference map, across all species
Pyruvate; Acetyl-CoA; 2-Oxoglutarate; Oxaloacetate; Succinate; Thiamin diphosphate; Phosphoenolpyruvate; Succinyl-CoA; Fumarate; (S)-Malate; Citrate; Isocitrate; cis-Aconitate; 2-(alpha-Hydroxyethyl)thiamine diphosphate; Oxalosuccinate; 3-Carboxy-1-hydroxypropyl-ThPP; Enzyme N6-(lipoyl)lysine; Enzyme N6-(dihydrolipoyl)lysine; [Dihydrolipoyllysine-residue succinyltransferase] S-succinyldihydrolipoyllysine; [Dihydrolipoyllysine-residue acetyltransferase] S-acetyldihydrolipoyllysine

## Modules complete in this genome
  Citrate cycle, first carbon oxidation, oxaloacetate => 2-oxoglutarate (M00010)
  Citrate cycle, second carbon oxidation, 2-oxoglutarate => oxaloacetate (M00011)
  Gluconeogenesis, oxaloacetate => fructose-6P (M00003)
  Citrate cycle (TCA cycle, Krebs cycle) (M00009)
  Pyruvate oxidation, pyruvate => acetyl-CoA (M00307)

## Related pathways
  Glycolysis / Gluconeogenesis; Ascorbate and aldarate metabolism; Fatty acid biosynthesis; Fatty acid elongation; Fatty acid degradation; Oxidative phosphorylation; Arginine biosynthesis; Alanine, aspartate and glutamate metabolism; Valine, leucine and isoleucine degradation; Tyrosine metabolism; D-Amino acid metabolism; Glyoxylate and dicarboxylate metabolism
